Organism: Rattus norvegicus (translated from human by orthology)
Modification: phosphorylation
Evidence: text mining, prediction, high-throughput screens or automatic expansion of pathway diagrams; not curated as such by hand; the effect may be indirect

Proteins and sites reported downstream:
1. [this protein]: Ser100 [REACH, Sparser; PMID 23641145, 34266873]

Upstream protein: Ybx1